Protein biosynthesis > organelle machinery > translation termination > peptide chain release factor (PrfB)
Brassica oleracea, MapMan bin assignment (PLAZA 5.0)

Identifier: 17.7.5.2
Parent bin: Protein biosynthesis > organelle machinery > translation termination

Genes assigned to this bin (2):
- BolC4t24075H
- BolC6t36945H
